# Fatty acid biosynthesis - Dickeya aquatica
KEGG pathway daq00061
Organism: Dickeya aquatica (Prokaryotes > Bacteria > Enterobacteria > Dickeya)
Derived from the reference map by orthology, which does not show that the pathway is active here.
Class: Metabolism > Lipid metabolism

Fatty acid biosynthesis, elongation (module M00083, complete in this genome)
1. Acetyl-[acyl-carrier protein] + Malonyl-[acyl-carrier protein] => Acetoacetyl-[acp]. Acetyl-[acyl-carrier protein] + Malonyl-[acyl-carrier protein] <=> Acetoacetyl-[acp] + CO2 + Acyl-carrier protein (R04355, EC 2.3.1.179, 2.3.1.41). Catalysed by 3-oxoacyl-[acyl-carrier-protein] synthase I: fabB (DAQ1742_01319); 3-oxoacyl-[acyl-carrier-protein] synthase II: DAQ1742_01784, fabF (DAQ1742_02840), fabF (DAQ1742_03403).
2. Acetoacetyl-[acp] <=> (3R)-3-Hydroxybutanoyl-[acyl-carrier protein]. (3R)-3-Hydroxybutanoyl-[acyl-carrier protein] + NADP+ <=> Acetoacetyl-[acp] + NADPH + H+ (R04533, EC 1.1.1.100). Catalysed by 3-oxoacyl-[acyl-carrier protein] reductase: DAQ1742_02889, DAQ1742_02890, DAQ1742_01804, DAQ1742_01806, DAQ1742_02421, fabG (DAQ1742_02842).
3. (3R)-3-Hydroxybutanoyl-[acyl-carrier protein] <=> But-2-enoyl-[acyl-carrier protein]. (3R)-3-Hydroxybutanoyl-[acyl-carrier protein] <=> But-2-enoyl-[acyl-carrier protein] + H2O (R04428, EC 4.2.1.59). Catalysed by 3-hydroxyacyl-[acyl-carrier protein] dehydratase / trans-2-decenoyl-[acyl-carrier protein] isomerase: fabA (DAQ1742_02871); 3-hydroxyacyl-[acyl-carrier-protein] dehydratase: fabZ (DAQ1742_03314).
4. But-2-enoyl-[acyl-carrier protein] <=> Butyryl-[acp]. Butyryl-[acp] + NAD+ <=> But-2-enoyl-[acyl-carrier protein] + NADH + H+ (R04429, EC 1.3.1.9). Catalysed by enoyl-[acyl-carrier protein] reductase I: fabI (DAQ1742_02699). Alternatively: Butyryl-[acp] + NADP+ <=> But-2-enoyl-[acyl-carrier protein] + NADPH + H+ (R04430, EC 1.3.1.10). Catalysed by enoyl-[acyl-carrier protein] reductase I: fabI.
5. Butyryl-[acp] + Malonyl-[acyl-carrier protein] => 3-Oxohexanoyl-[acp]. Butyryl-[acp] + Malonyl-[acyl-carrier protein] <=> 3-Oxohexanoyl-[acp] + CO2 + Acyl-carrier protein (R04952, EC 2.3.1.179, 2.3.1.41). Catalysed by 3-oxoacyl-[acyl-carrier-protein] synthase I: fabB; 3-oxoacyl-[acyl-carrier-protein] synthase II: DAQ1742_01784, fabF.
6. 3-Oxohexanoyl-[acp] <=> (3R)-3-Hydroxyhexanoyl-[acyl-carrier protein]. (3R)-3-Hydroxyhexanoyl-[acyl-carrier protein] + NADP+ <=> 3-Oxohexanoyl-[acp] + NADPH + H+ (R04953, EC 1.1.1.100). Catalysed by 3-oxoacyl-[acyl-carrier protein] reductase: DAQ1742_02889, DAQ1742_02890, DAQ1742_01804, DAQ1742_01806, DAQ1742_02421, fabG.
7. (3R)-3-Hydroxyhexanoyl-[acyl-carrier protein] <=> trans-Hex-2-enoyl-[acp]. (3R)-3-Hydroxyhexanoyl-[acyl-carrier protein] <=> trans-Hex-2-enoyl-[acp] + H2O (R04954, EC 4.2.1.59). Catalysed by 3-hydroxyacyl-[acyl-carrier protein] dehydratase / trans-2-decenoyl-[acyl-carrier protein] isomerase: fabA; 3-hydroxyacyl-[acyl-carrier-protein] dehydratase: fabZ.
8. trans-Hex-2-enoyl-[acp] <=> Hexanoyl-[acp]. Hexanoyl-[acp] + NAD+ <=> trans-Hex-2-enoyl-[acp] + NADH + H+ (R04955, EC 1.3.1.9). Catalysed by enoyl-[acyl-carrier protein] reductase I: fabI. Alternatively: Hexanoyl-[acp] + NADP+ <=> trans-Hex-2-enoyl-[acp] + NADPH + H+ (R04956, EC 1.3.1.10). Catalysed by enoyl-[acyl-carrier protein] reductase I: fabI.
9. Hexanoyl-[acp] + Malonyl-[acyl-carrier protein] => 3-Oxooctanoyl-[acp]. Hexanoyl-[acp] + Malonyl-[acyl-carrier protein] <=> 3-Oxooctanoyl-[acp] + CO2 + Acyl-carrier protein (R04957, EC 2.3.1.179, 2.3.1.41). Catalysed by 3-oxoacyl-[acyl-carrier-protein] synthase I: fabB; 3-oxoacyl-[acyl-carrier-protein] synthase II: DAQ1742_01784, fabF.
10. 3-Oxooctanoyl-[acp] <=> (3R)-3-Hydroxyoctanoyl-[acyl-carrier protein]. (3R)-3-Hydroxyoctanoyl-[acyl-carrier protein] + NADP+ <=> 3-Oxooctanoyl-[acp] + NADPH + H+ (R04536, EC 1.1.1.100). Catalysed by 3-oxoacyl-[acyl-carrier protein] reductase: DAQ1742_02889, DAQ1742_02890, DAQ1742_01804, DAQ1742_01806, DAQ1742_02421, fabG.
11. (3R)-3-Hydroxyoctanoyl-[acyl-carrier protein] <=> trans-Oct-2-enoyl-[acp]. (3R)-3-Hydroxyoctanoyl-[acyl-carrier protein] <=> trans-Oct-2-enoyl-[acp] + H2O (R04537, EC 4.2.1.59). Catalysed by 3-hydroxyacyl-[acyl-carrier protein] dehydratase / trans-2-decenoyl-[acyl-carrier protein] isomerase: fabA; 3-hydroxyacyl-[acyl-carrier-protein] dehydratase: fabZ.
12. trans-Oct-2-enoyl-[acp] <=> Octanoyl-[acp]. Octanoyl-[acp] + NAD+ <=> trans-Oct-2-enoyl-[acp] + NADH + H+ (R04958, EC 1.3.1.9). Catalysed by enoyl-[acyl-carrier protein] reductase I: fabI. Alternatively: Octanoyl-[acp] + NADP+ <=> trans-Oct-2-enoyl-[acp] + NADPH + H+ (R04959, EC 1.3.1.10). Catalysed by enoyl-[acyl-carrier protein] reductase I: fabI.
13. Octanoyl-[acp] + Malonyl-[acyl-carrier protein] => 3-Oxodecanoyl-[acp]. Octanoyl-[acp] + Malonyl-[acyl-carrier protein] <=> 3-Oxodecanoyl-[acp] + CO2 + Acyl-carrier protein (R04960, EC 2.3.1.179, 2.3.1.41). Catalysed by 3-oxoacyl-[acyl-carrier-protein] synthase I: fabB; 3-oxoacyl-[acyl-carrier-protein] synthase II: DAQ1742_01784, fabF.
14. 3-Oxodecanoyl-[acp] <=> (3R)-3-Hydroxydecanoyl-[acyl-carrier protein]. (3R)-3-Hydroxydecanoyl-[acyl-carrier protein] + NADP+ <=> 3-Oxodecanoyl-[acp] + NADPH (R04534, EC 1.1.1.100). Catalysed by 3-oxoacyl-[acyl-carrier protein] reductase: DAQ1742_02889, DAQ1742_02890, DAQ1742_01804, DAQ1742_01806, DAQ1742_02421, fabG.
15. (3R)-3-Hydroxydecanoyl-[acyl-carrier protein] <=> trans-Dec-2-enoyl-[acp]. (3R)-3-Hydroxydecanoyl-[acyl-carrier protein] <=> trans-Dec-2-enoyl-[acp] + H2O (R04535, EC 4.2.1.59). Catalysed by 3-hydroxyacyl-[acyl-carrier protein] dehydratase / trans-2-decenoyl-[acyl-carrier protein] isomerase: fabA; 3-hydroxyacyl-[acyl-carrier-protein] dehydratase: fabZ.
16. trans-Dec-2-enoyl-[acp] <=> Decanoyl-[acp]. Decanoyl-[acp] + NAD+ <=> trans-Dec-2-enoyl-[acp] + NADH + H+ (R04961, EC 1.3.1.9). Catalysed by enoyl-[acyl-carrier protein] reductase I: fabI. Alternatively: Decanoyl-[acp] + NADP+ <=> trans-Dec-2-enoyl-[acp] + NADPH + H+ (R04962, EC 1.3.1.10). Catalysed by enoyl-[acyl-carrier protein] reductase I: fabI.
17. Decanoyl-[acp] + Malonyl-[acyl-carrier protein] => 3-Oxododecanoyl-[acp]. Decanoyl-[acp] + Malonyl-[acyl-carrier protein] <=> 3-Oxododecanoyl-[acp] + CO2 + Acyl-carrier protein (R04963, EC 2.3.1.179, 2.3.1.41). Catalysed by 3-oxoacyl-[acyl-carrier-protein] synthase I: fabB; 3-oxoacyl-[acyl-carrier-protein] synthase II: DAQ1742_01784, fabF.
18. 3-Oxododecanoyl-[acp] <=> (3R)-3-Hydroxydodecanoyl-[acyl-carrier protein]. (3R)-3-Hydroxydodecanoyl-[acyl-carrier protein] + NADP+ <=> 3-Oxododecanoyl-[acp] + NADPH + H+ (R04964, EC 1.1.1.100). Catalysed by 3-oxoacyl-[acyl-carrier protein] reductase: DAQ1742_02889, DAQ1742_02890, DAQ1742_01804, DAQ1742_01806, DAQ1742_02421, fabG.
19. (3R)-3-Hydroxydodecanoyl-[acyl-carrier protein] <=> trans-Dodec-2-enoyl-[acp]. (3R)-3-Hydroxydodecanoyl-[acyl-carrier protein] <=> trans-Dodec-2-enoyl-[acp] + H2O (R04965, EC 4.2.1.59). Catalysed by 3-hydroxyacyl-[acyl-carrier protein] dehydratase / trans-2-decenoyl-[acyl-carrier protein] isomerase: fabA; 3-hydroxyacyl-[acyl-carrier-protein] dehydratase: fabZ.
20. trans-Dodec-2-enoyl-[acp] <=> Dodecanoyl-[acyl-carrier protein]. Dodecanoyl-[acyl-carrier protein] + NAD+ <=> trans-Dodec-2-enoyl-[acp] + NADH + H+ (R04724, EC 1.3.1.9). Catalysed by enoyl-[acyl-carrier protein] reductase I: fabI. Alternatively: Dodecanoyl-[acyl-carrier protein] + NADP+ <=> trans-Dodec-2-enoyl-[acp] + NADPH + H+ (R04725, EC 1.3.1.10). Catalysed by enoyl-[acyl-carrier protein] reductase I: fabI.
21. Dodecanoyl-[acyl-carrier protein] + Malonyl-[acyl-carrier protein] => 3-Oxotetradecanoyl-[acp]. Dodecanoyl-[acyl-carrier protein] + Malonyl-[acyl-carrier protein] <=> 3-Oxotetradecanoyl-[acp] + CO2 + Acyl-carrier protein (R04726, EC 2.3.1.179, 2.3.1.41). Catalysed by 3-oxoacyl-[acyl-carrier-protein] synthase I: fabB; 3-oxoacyl-[acyl-carrier-protein] synthase II: DAQ1742_01784, fabF.
22. 3-Oxotetradecanoyl-[acp] <=> (3R)-3-Hydroxytetradecanoyl-[acyl-carrier protein]. (3R)-3-Hydroxytetradecanoyl-[acyl-carrier protein] + NADP+ <=> 3-Oxotetradecanoyl-[acp] + NADPH + H+ (R04566, EC 1.1.1.100). Catalysed by 3-oxoacyl-[acyl-carrier protein] reductase: DAQ1742_02889, DAQ1742_02890, DAQ1742_01804, DAQ1742_01806, DAQ1742_02421, fabG.
23. (3R)-3-Hydroxytetradecanoyl-[acyl-carrier protein] <=> trans-Tetradec-2-enoyl-[acp]. (3R)-3-Hydroxytetradecanoyl-[acyl-carrier protein] <=> trans-Tetradec-2-enoyl-[acp] + H2O (R04568, EC 4.2.1.59). Catalysed by 3-hydroxyacyl-[acyl-carrier protein] dehydratase / trans-2-decenoyl-[acyl-carrier protein] isomerase: fabA; 3-hydroxyacyl-[acyl-carrier-protein] dehydratase: fabZ.
24. trans-Tetradec-2-enoyl-[acp] <=> Tetradecanoyl-[acp]. Tetradecanoyl-[acp] + NAD+ <=> trans-Tetradec-2-enoyl-[acp] + NADH + H+ (R04966, EC 1.3.1.9). Catalysed by enoyl-[acyl-carrier protein] reductase I: fabI. Alternatively: Tetradecanoyl-[acp] + NADP+ <=> trans-Tetradec-2-enoyl-[acp] + NADPH + H+ (R04967, EC 1.3.1.10). Catalysed by enoyl-[acyl-carrier protein] reductase I: fabI.
25. Tetradecanoyl-[acp] + Malonyl-[acyl-carrier protein] => 3-Oxohexadecanoyl-[acp]. Tetradecanoyl-[acp] + Malonyl-[acyl-carrier protein] <=> 3-Oxohexadecanoyl-[acp] + CO2 + Acyl-carrier protein (R04968, EC 2.3.1.179, 2.3.1.41). Catalysed by 3-oxoacyl-[acyl-carrier-protein] synthase I: fabB; 3-oxoacyl-[acyl-carrier-protein] synthase II: DAQ1742_01784, fabF.
26. 3-Oxohexadecanoyl-[acp] <=> (3R)-3-Hydroxypalmitoyl-[acyl-carrier protein]. (3R)-3-Hydroxypalmitoyl-[acyl-carrier protein] + NADP+ <=> 3-Oxohexadecanoyl-[acp] + NADPH + H+ (R04543, EC 1.1.1.100). Catalysed by 3-oxoacyl-[acyl-carrier protein] reductase: DAQ1742_02889, DAQ1742_02890, DAQ1742_01804, DAQ1742_01806, DAQ1742_02421, fabG.
27. (3R)-3-Hydroxypalmitoyl-[acyl-carrier protein] <=> trans-Hexadec-2-enoyl-[acp]. (3R)-3-Hydroxypalmitoyl-[acyl-carrier protein] <=> trans-Hexadec-2-enoyl-[acp] + H2O (R04544, EC 4.2.1.59). Catalysed by 3-hydroxyacyl-[acyl-carrier protein] dehydratase / trans-2-decenoyl-[acyl-carrier protein] isomerase: fabA; 3-hydroxyacyl-[acyl-carrier-protein] dehydratase: fabZ.
28. trans-Hexadec-2-enoyl-[acp] <=> Hexadecanoyl-[acp]. Hexadecanoyl-[acp] + NAD+ <=> trans-Hexadec-2-enoyl-[acp] + NADH + H+ (R04969, EC 1.3.1.9). Catalysed by enoyl-[acyl-carrier protein] reductase I: fabI. Alternatively: Hexadecanoyl-[acp] + NADP+ <=> trans-Hexadec-2-enoyl-[acp] + NADPH + H+ (R04970, EC 1.3.1.10). Catalysed by enoyl-[acyl-carrier protein] reductase I: fabI.

Fatty acid biosynthesis, initiation (module M00082, complete in this genome)
1. Acetyl-CoA <=> Malonyl-CoA. ATP + Acetyl-CoA + HCO3- <=> ADP + Orthophosphate + Malonyl-CoA (R00742, EC 6.4.1.2). Catalysed by acetyl-CoA carboxylase, biotin carboxylase subunit: accC (DAQ1742_00347); acetyl-CoA carboxylase carboxyl transferase subunit alpha: accA (DAQ1742_03309); acetyl-CoA carboxylase carboxyl transferase subunit beta: accD (DAQ1742_01325); acetyl-CoA carboxylase biotin carboxyl carrier protein: accB (DAQ1742_00348).
2. Malonyl-CoA => Malonyl-[acyl-carrier protein]. Malonyl-CoA + Acyl-carrier protein <=> CoA + Malonyl-[acyl-carrier protein] (R01626, EC 2.3.1.39). Catalysed by [acyl-carrier-protein] S-malonyltransferase: fabD (DAQ1742_02843).
3. From the substrate of step 1: Acetyl-CoA => Acetyl-[acyl-carrier protein]. Reaction R01624. No gene is listed for this step.
4. Acetyl-[acyl-carrier protein] + Malonyl-[acyl-carrier protein] => Acetoacetyl-[acp]. Reaction R04355 (fabB, DAQ1742_01784, fabF), as in step 1 of module M00083.
* Alternative to steps 3-4: Acetyl-CoA + Malonyl-[acyl-carrier protein] => Acetoacetyl-[acp]. Acetyl-CoA + Malonyl-[acyl-carrier protein] <=> Acetoacetyl-[acp] + CoA + CO2 (R10707, EC 2.3.1.180). Catalysed by 3-oxoacyl-[acyl-carrier-protein] synthase III: vfmT (DAQ1742_04326), vfmW (DAQ1742_04329), fabH (DAQ1742_02844).

Further reactions
* Hexadecanoic acid => Palmitoyl-CoA. ATP + Hexadecanoic acid + CoA <=> AMP + Palmitoyl-CoA + Diphosphate (R01280, EC 6.2.1.3). Catalysed by long-chain-fatty-acid---CoA ligase: DAQ1742_03833, DAQ1742_02437, DAQ1742_04390, DAQ1742_04403, DAQ1742_02886.
* Acyl-[acyl-carrier protein] + Malonyl-[acyl-carrier protein] => 3-Oxoacyl-[acyl-carrier protein]. Acyl-[acyl-carrier protein] + Malonyl-[acyl-carrier protein] <=> 3-Oxoacyl-[acyl-carrier protein] + CO2 + Acyl-carrier protein (R02768, EC 2.3.1.179, 2.3.1.41). Catalysed by 3-oxoacyl-[acyl-carrier-protein] synthase I: fabB; 3-oxoacyl-[acyl-carrier-protein] synthase II: DAQ1742_01784, fabF.
* 3-Oxoacyl-[acyl-carrier protein] <=> (3R)-3-Hydroxyacyl-[acyl-carrier protein]. (3R)-3-Hydroxyacyl-[acyl-carrier protein] + NADP+ <=> 3-Oxoacyl-[acyl-carrier protein] + NADPH + H+ (R02767, EC 1.1.1.100). Catalysed by 3-oxoacyl-[acyl-carrier protein] reductase: DAQ1742_02889, DAQ1742_02890, DAQ1742_01804, DAQ1742_01806, DAQ1742_02421, fabG.
* (3R)-3-Hydroxyacyl-[acyl-carrier protein] <=> trans-2,3-Dehydroacyl-[acyl-carrier protein]. (3R)-3-Hydroxyacyl-[acyl-carrier protein] <=> trans-2,3-Dehydroacyl-[acyl-carrier protein] + H2O (R10208, EC 4.2.1.59). Catalysed by 3-hydroxyacyl-[acyl-carrier protein] dehydratase / trans-2-decenoyl-[acyl-carrier protein] isomerase: fabA; 3-hydroxyacyl-[acyl-carrier-protein] dehydratase: fabZ.
* trans-2,3-Dehydroacyl-[acyl-carrier protein] <=> Acyl-[acyl-carrier protein]. Acyl-[acyl-carrier protein] + NAD+ <=> trans-2,3-Dehydroacyl-[acyl-carrier protein] + NADH + H+ (R01403, EC 1.3.1.9). Catalysed by enoyl-[acyl-carrier protein] reductase I: fabI.
* trans-2,3-Dehydroacyl-[acyl-carrier protein] <=> Acyl-[acyl-carrier protein]. Acyl-[acyl-carrier protein] + NADP+ <=> trans-2,3-Dehydroacyl-[acyl-carrier protein] + NADPH + H+ (R01404, EC 1.3.1.10). Catalysed by enoyl-[acyl-carrier protein] reductase I: fabI.
* Hexadecanoyl-[acp] + Malonyl-[acyl-carrier protein] => 3-Oxostearoyl-[acp]. Hexadecanoyl-[acp] + Malonyl-[acyl-carrier protein] <=> 3-Oxostearoyl-[acp] + Acyl-carrier protein + CO2 (R07762, EC 2.3.1.179, 2.3.1.41). Catalysed by 3-oxoacyl-[acyl-carrier-protein] synthase I: fabB; 3-oxoacyl-[acyl-carrier-protein] synthase II: DAQ1742_01784, fabF.
* 3-Oxostearoyl-[acp] <=> (3R)-3-Hydroxyoctadecanoyl-[acyl-carrier protein]. 3-Oxostearoyl-[acp] + NADPH + H+ <=> (3R)-3-Hydroxyoctadecanoyl-[acyl-carrier protein] + NADP+ (R07763, EC 1.1.1.100). Catalysed by 3-oxoacyl-[acyl-carrier protein] reductase: DAQ1742_02889, DAQ1742_02890, DAQ1742_01804, DAQ1742_01806, DAQ1742_02421, fabG.
* (3R)-3-Hydroxyoctadecanoyl-[acyl-carrier protein] <=> (2E)-Octadecenoyl-[acp]. (3R)-3-Hydroxyoctadecanoyl-[acyl-carrier protein] <=> (2E)-Octadecenoyl-[acp] + H2O (R07764, EC 2.3.1.-, 4.2.1.-). Catalysed by 3-hydroxyacyl-[acyl-carrier-protein] dehydratase: fabZ.
* (2E)-Octadecenoyl-[acp] <=> Octadecanoyl-[acyl-carrier protein]. (2E)-Octadecenoyl-[acp] + NADH + H+ <=> Octadecanoyl-[acyl-carrier protein] + NAD+ (R07765, EC 1.3.1.9). Catalysed by enoyl-[acyl-carrier protein] reductase I: fabI.
* trans-Dec-2-enoyl-[acp] <=> cis-Dec-3-enoyl-[acp] (R07639, EC 5.3.3.14). Catalysed by 3-hydroxyacyl-[acyl-carrier protein] dehydratase / trans-2-decenoyl-[acyl-carrier protein] isomerase: fabA.
* Long-chain fatty acid => Long-chain acyl-CoA. ATP + Long-chain fatty acid + CoA <=> AMP + Diphosphate + Long-chain acyl-CoA (R00390, EC 6.2.1.3). Catalysed by long-chain-fatty-acid---CoA ligase: DAQ1742_03833, DAQ1742_02437, DAQ1742_04390, DAQ1742_04403, DAQ1742_02886.

Other genes on the map
* acpP (DAQ1742_02841): Acyl carrier protein [K02078]
* DAQ1742_03417: hypothetical protein [K02078]

Modules complete in this genome
* beta-Oxidation, acyl-CoA synthesis (M00086)
* Fatty acid biosynthesis, initiation (M00082)
* Fatty acid biosynthesis, elongation (M00083)
